DTDP-L-rhamnose biosynthesis in Duganella guangzhouensis

Class: Carbohydrate biosynthesis. Proteins placed by automatic annotation (unreviewed entries).

Member: dTDP-4-dehydrorhamnose 3,5-epimerase (EC 5.1.3.13). Genes: rfbC (GJ699_10660, A0A6I2L1Q5), rfbC (GJ699_22250, A0A6I2L327)
  dTDP-4-dehydro-6-deoxy-alpha-D-glucose = dTDP-4-dehydro-beta-L-rhamnose [RHEA:16969]
Member: dTDP-4-dehydrorhamnose reductase (EC 1.1.1.133). Genes: rfbD (GJ699_22245, A0A6I2L772)
  dTDP-beta-L-rhamnose + NADP(+) = dTDP-4-dehydro-beta-L-rhamnose + NADPH + H(+) [RHEA:21796]
